Samd14
Organism: Mus musculus (translated from human by orthology)
Identifier: Q8K070
Protein name: Sterile alpha motif domain-containing protein 14

Regulation collected from pathway and interaction resources:
- Foxp3 (Forkhead box protein P3) regulates transcription of Samd14 [HTRIdb; PMID 20554955]